Mycobactin biosynthesis in Micromonospora coxensis

Class: Siderophore biosynthesis. Proteins placed by automatic annotation (unreviewed entries).

Other members. Genes: GA0070614_5121 (A0A1C5JRP3), GA0070614_5115 (A0A1C5JSF4)
